A KEGG organism pathway
Organism: Sediminicoccus rosea (Prokaryotes > Bacteria > Alphaproteobacteria > Sediminicoccus)
The steps and any description are KEGG's general ones. This genome's genes are matched to them by orthology.

## Reaction sequence 1 (genes listed for only part of it)
(1) Acetyl-CoA => Pyruvate. Reaction R01196 or R10866. No gene is listed for this step.
(2) Pyruvate => Phosphoenolpyruvate. ATP + Pyruvate + Orthophosphate <=> AMP + Phosphoenolpyruvate + Diphosphate (R00206, EC 2.7.9.1). Catalysed by pyruvate, orthophosphate dikinase: ppdK (LHU95_04110).
(3) Phosphoenolpyruvate => Oxaloacetate. Orthophosphate + Oxaloacetate <=> H2O + Phosphoenolpyruvate + CO2 (R00345, EC 4.1.1.31). Catalysed by phosphoenolpyruvate carboxylase: LHU95_08305.
(4) Oxaloacetate => (S)-Malate. (S)-Malate + NAD+ <=> Oxaloacetate + NADH + H+ (R00342, EC 1.1.1.37). Catalysed by malate dehydrogenase: mdh (LHU95_20505).
(5) (S)-Malate <=> Fumarate. (S)-Malate <=> Fumarate + H2O (R01082, EC 4.2.1.2). Catalysed by fumarate hydratase, class I: LHU95_13010; fumarate hydratase, class II: LHU95_13030.
(6) Fumarate <=> Succinate. Quinone + Succinate <=> Hydroquinone + Fumarate (R02164, EC 1.3.5.1). Catalysed by succinate dehydrogenase flavoprotein subunit: sdhA (LHU95_04090); succinate dehydrogenase iron-sulfur subunit: LHU95_04095; succinate dehydrogenase cytochrome b subunit: sdhC (LHU95_04080); succinate dehydrogenase membrane anchor subunit: sdhD (LHU95_04085); succinate dehydrogenase flavoprotein subunit: LHU95_07410; succinate dehydrogenase iron-sulfur subunit: LHU95_07440; succinate dehydrogenase subunit C: LHU95_07435; succinate dehydrogenase subunit D: sdhC (LHU95_07430).
(7) Succinate => Succinyl-CoA. ATP + Succinate + CoA <=> ADP + Orthophosphate + Succinyl-CoA (R00405, EC 6.2.1.5). Catalysed by succinyl-CoA synthetase alpha subunit: sucD (LHU95_20490); succinyl-CoA synthetase beta subunit: sucC (LHU95_20495).
(8) Succinyl-CoA => 2-Oxoglutarate. Reaction R01197. No gene is listed for this step.
(9) 2-Oxoglutarate => Isocitrate. Isocitrate + NADP+ <=> 2-Oxoglutarate + CO2 + NADPH + H+ (R00267, EC 1.1.1.42). Catalysed by isocitrate dehydrogenase: LHU95_22535.
(10) Isocitrate => cis-Aconitate. Isocitrate <=> cis-Aconitate + H2O (R01900, EC 4.2.1.3). Catalysed by aconitate hydratase A / 2-methylisocitrate dehydratase: acnA (LHU95_20910).
(11) cis-Aconitate => Citrate. Citrate <=> cis-Aconitate + H2O (R01325, EC 4.2.1.3). Catalysed by aconitate hydratase A / 2-methylisocitrate dehydratase: acnA.
(12) Citrate => (3S)-Citryl-CoA. Reaction R01322. No gene is listed for this step.
(13) (3S)-Citryl-CoA => Oxaloacetate + Acetyl-CoA. Reaction R00354. No gene is listed for this step.

## Further reactions
* Acetyl-CoA => Malonyl-CoA. ATP + Acetyl-CoA + HCO3- <=> ADP + Orthophosphate + Malonyl-CoA (R00742, EC 6.4.1.2). Catalysed by acetyl-CoA carboxylase, biotin carboxylase subunit: accC (LHU95_21950); acetyl-CoA carboxylase carboxyl transferase subunit alpha: LHU95_18300; acetyl-CoA carboxylase carboxyl transferase subunit beta: accD (LHU95_23090); acetyl-CoA carboxylase biotin carboxyl carrier protein: LHU95_16025, accB (LHU95_21955).
* 3-Methylfumaryl-CoA => (3S)-Citramalyl-CoA. 3-Methylfumaryl-CoA + H2O <=> (3S)-Citramalyl-CoA (R09282, EC 4.2.1.153). Catalysed by 3-methylfumaryl-CoA hydratase: LHU95_13055, LHU95_17440.
* 4-Hydroxybutyryl-CoA => Crotonoyl-CoA. 4-Hydroxybutyryl-CoA <=> Crotonoyl-CoA + H2O (R10782, EC 4.2.1.120). Catalysed by 4-hydroxybutyryl-CoA dehydratase / vinylacetyl-CoA-Delta-isomerase: LHU95_19065.
* Acetoacetyl-CoA => Acetyl-CoA. 2 Acetyl-CoA <=> CoA + Acetoacetyl-CoA (R00238, EC 2.3.1.9). Catalysed by acetyl-CoA C-acetyltransferase: LHU95_10165, LHU95_14435, LHU95_21685.
* Formate + Tetrahydrofolate => 10-Formyltetrahydrofolate. Tetrahydrofolate + Formate + ATP <=> ADP + Orthophosphate + 10-Formyltetrahydrofolate (R00943, EC 6.3.4.3). Catalysed by formate--tetrahydrofolate ligase: LHU95_18145.
* 10-Formyltetrahydrofolate => 5,10-Methenyltetrahydrofolate. 5,10-Methenyltetrahydrofolate + H2O <=> 10-Formyltetrahydrofolate + H+ (R01655, EC 3.5.4.9). Catalysed by methylenetetrahydrofolate dehydrogenase (NADP+) / methenyltetrahydrofolate cyclohydrolase: folD (LHU95_01170).
* 5,10-Methenyltetrahydrofolate => 5,10-Methylenetetrahydrofolate. 5,10-Methylenetetrahydrofolate + NADP+ <=> 5,10-Methenyltetrahydrofolate + NADPH (R01220, EC 1.5.1.5). Catalysed by methylenetetrahydrofolate dehydrogenase (NADP+) / methenyltetrahydrofolate cyclohydrolase: folD.
* 5,10-Methylenetetrahydrofolate => 5-Methyltetrahydrofolate. 5-Methyltetrahydrofolate + NAD+ <=> 5,10-Methylenetetrahydrofolate + NADH + H+ (R07168, EC 1.5.1.54). Catalysed by methylenetetrahydrofolate reductase (NADH): metF (LHU95_01940).
* Fumarate <=> Succinate. Fumarate + Coenzyme M + Coenzyme B <=> Succinate + Coenzyme M 7-mercaptoheptanoylthreonine-phosphate heterodisulfide (R10660, EC 1.3.4.1). Catalysed by fumarate reductase (CoM/CoB) subunit A: LHU95_15895.
* Acetyl phosphate <=> Acetate. ATP + Acetate <=> ADP + Acetyl phosphate (R00315, EC 2.7.2.1). Catalysed by acetate kinase: LHU95_07065.
* Acetate => Acetyl-CoA. ATP + Acetate + CoA <=> AMP + Diphosphate + Acetyl-CoA (R00235, EC 6.2.1.1). Catalysed by acetyl-CoA synthetase: acs (LHU95_04560).

This pathway is Carbon fixation pathways in prokaryotes - Sediminicoccus rosea.
KEGG pathway srf00720
Class: Metabolism > Energy metabolism
